A KEGG organism pathway
Organism: Bacillus glycinifermentans (Prokaryotes > Bacteria > Bacilli > Bacillus)
Projected from a reference pathway through KEGG orthologs, so not all of it need apply to this organism.

Reactions
- di-trans,poly-cis-Undecaprenyl diphosphate => di-trans,poly-cis-Undecaprenyl phosphate. di-trans,poly-cis-Undecaprenyl diphosphate + H2O <=> di-trans,poly-cis-Undecaprenyl phosphate + Orthophosphate (R05627, EC 3.6.1.27). Catalysed by undecaprenyl-diphosphatase: uppP2 (BGLY_3684); undecaprenyl-diphosphatase: BGLY_3597, BGLY_4286, bcrC (BGLY_2810).
- UDP-N-acetyl-D-glucosamine + di-trans,poly-cis-Undecaprenyl phosphate => beta-GlcNAc-P-undecaprenol. UDP-N-acetyl-D-glucosamine + di-trans,poly-cis-Undecaprenyl phosphate <=> UDP + beta-GlcNAc-P-undecaprenol (R12808). Catalysed by lipoteichoic acid polyisoprenyl-phosphate beta-N-acetylglucosaminyltransferase: csbB (BGLY_0903).
- beta-GlcNAc-P-undecaprenol + Polyglycerolphosphate lipoteichoic acid => (DAG)1 (Glc)2 (GlcNAc)1 (Gro)2 (*)1 (P)2. n beta-GlcNAc-P-undecaprenol + Polyglycerolphosphate lipoteichoic acid <=> n di-trans,poly-cis-Undecaprenyl phosphate + G13185 (R12811). Catalysed by lipoteichoic acid glycosylation protein: BGLY_0905.
- D-Alanine + (DAG)1 (Glc)2 (GlcNAc)1 (Gro)2 (*)1 (P)2 => (Ala)1 (DAG)1 (Glc)2 (GlcNAc)1 (Gro)2 (*)1 (P)2. ATP + D-Alanine + G13185 <=> AMP + Diphosphate + G13186 (R12812, EC 6.1.1.13). Catalysed by D-alanine--poly(phosphoribitol) ligase subunit 1: dltA (BGLY_4516); membrane protein involved in D-alanine export: BGLY_4515; D-alanine transfer protein: BGLY_4513; D-alanine--poly(phosphoribitol) ligase subunit 2: dltC (BGLY_4514).
- D-Alanine + (DAG)1 (Gal)2 (Glc)1 (Gro)2 (*)1 (P)2 => (Ala)1 (DAG)1 (Gal)2 (Glc)1 (Gro)2 (*)1 (P)2. ATP + D-Alanine + G13192 <=> AMP + Diphosphate + G13193 (R12904, EC 6.1.1.13). Catalysed by D-alanine--poly(phosphoribitol) ligase subunit 1: dltA; membrane protein involved in D-alanine export: BGLY_4515; D-alanine transfer protein: BGLY_4513; D-alanine--poly(phosphoribitol) ligase subunit 2: dltC.
- UDP-N-acetyl-D-glucosamine + di-trans,poly-cis-Undecaprenyl phosphate => N-Acetyl-alpha-D-glucosaminyl-diphospho-ditrans,octacis-undecaprenol. UDP-N-acetyl-D-glucosamine + di-trans,poly-cis-Undecaprenyl phosphate <=> N-Acetyl-alpha-D-glucosaminyl-diphospho-ditrans,octacis-undecaprenol + UMP (R12859, EC 2.7.8.33). Catalysed by UDP-GlcNAc:undecaprenyl-phosphate/decaprenyl-phosphate GlcNAc-1-phosphate transferase: tagO (BGLY_4193).
- N-Acetyl-alpha-D-glucosaminyl-diphospho-ditrans,octacis-undecaprenol + UDP-N-acetyl-D-mannosamine => N-Acetyl-beta-D-mannosaminyl-(1->4)-N-acetyl-alpha-D-glucosaminyl-diphospho-ditrans,octacis-undecaprenol. UDP-N-acetyl-D-mannosamine + N-Acetyl-alpha-D-glucosaminyl-diphospho-ditrans,octacis-undecaprenol <=> N-Acetyl-beta-D-mannosaminyl-(1->4)-N-acetyl-alpha-D-glucosaminyl-diphospho-ditrans,octacis-undecaprenol + UDP (R06129, EC 2.4.1.187). Catalysed by N-acetylglucosaminyldiphosphoundecaprenol N-acetyl-beta-D-mannosaminyltransferase: BGLY_4216.
- N-Acetyl-beta-D-mannosaminyl-(1->4)-N-acetyl-alpha-D-glucosaminyl-diphospho-ditrans,octacis-undecaprenol + CDP-glycerol => 4-O-[(2R)-1-Glycerophospho]-N-acetyl-beta-D-mannosaminyl-(1->4)-N-acetyl-alpha-D-glucosaminyl-diphospho-ditrans,octacis-undecaprenol. CDP-glycerol + N-Acetyl-beta-D-mannosaminyl-(1->4)-N-acetyl-alpha-D-glucosaminyl-diphospho-ditrans,octacis-undecaprenol <=> CMP + 4-O-[(2R)-1-Glycerophospho]-N-acetyl-beta-D-mannosaminyl-(1->4)-N-acetyl-alpha-D-glucosaminyl-diphospho-ditrans,octacis-undecaprenol (R12860, EC 2.7.8.44). Catalysed by teichoic acid glycerol-phosphate primase: BGLY_4217.
- CDP-glycerol + 4-O-[(2R)-1-Glycerophospho]-N-acetyl-beta-D-mannosaminyl-(1->4)-N-acetyl-alpha-D-glucosaminyl-diphospho-ditrans,octacis-undecaprenol => PolyGroP-WTA. n CDP-glycerol + 4-O-[(2R)-1-Glycerophospho]-N-acetyl-beta-D-mannosaminyl-(1->4)-N-acetyl-alpha-D-glucosaminyl-diphospho-ditrans,octacis-undecaprenol <=> n CMP + PolyGroP-WTA (R12861, EC 2.7.8.12). Catalysed by CDP-glycerol glycerophosphotransferase: BGLY_4212, BGLY_4213.
- D-Alanine + alpha-Glycosylated WTA => (Ala)1 (Glc)1 (GlcNAc)1 (Gro)2 (ManNAc)1 (*)1 (P)2 (PP-Und)1. ATP + D-Alanine + alpha-Glycosylated WTA <=> AMP + Diphosphate + G13180 (R12863, EC 6.1.1.13). Catalysed by D-alanine--poly(phosphoribitol) ligase subunit 1: dltA; membrane protein involved in D-alanine export: BGLY_4515; D-alanine transfer protein: BGLY_4513; D-alanine--poly(phosphoribitol) ligase subunit 2: dltC.
- D-Alanine + beta-Glycosylated WTA => (Ala)1 (Glc)1 (GlcNAc)1 (Gro)1 (ManNAc)1 (Rib-ol)2 (*)1 (P)3 (PP-Und)1. ATP + D-Alanine + beta-Glycosylated WTA <=> AMP + Diphosphate + G13171 (R12867, EC 6.1.1.13). Catalysed by D-alanine--poly(phosphoribitol) ligase subunit 1: dltA; membrane protein involved in D-alanine export: BGLY_4515; D-alanine transfer protein: BGLY_4513; D-alanine--poly(phosphoribitol) ligase subunit 2: dltC.
- D-Alanine + alpha-O-GlcNAcylated WTA => (Ala)1 (GlcNAc)2 (Gro)2 (ManNAc)1 (Rib-ol)1 (*)1 (P)3 (PP-Und)1. ATP + D-Alanine + alpha-O-GlcNAcylated WTA <=> AMP + Diphosphate + G13175 (R12871, EC 6.1.1.13). Catalysed by D-alanine--poly(phosphoribitol) ligase subunit 1: dltA; membrane protein involved in D-alanine export: BGLY_4515; D-alanine transfer protein: BGLY_4513; D-alanine--poly(phosphoribitol) ligase subunit 2: dltC.
- D-Alanine + beta-O-GlcNAcylated WTA => (Ala)1 (GlcNAc)2 (Gro)2 (ManNAc)1 (Rib-ol)1 (*)1 (P)3 (PP-Und)1. ATP + D-Alanine + beta-O-GlcNAcylated WTA <=> AMP + Diphosphate + G13177 (R12873, EC 6.1.1.13). Catalysed by D-alanine--poly(phosphoribitol) ligase subunit 1: dltA; membrane protein involved in D-alanine export: BGLY_4515; D-alanine transfer protein: BGLY_4513; D-alanine--poly(phosphoribitol) ligase subunit 2: dltC.
- D-Alanine + (GlcNAc)2 (Gro)2 (ManNAc)1 (Rib-ol)1 (*)1 (P)3 (PP-Und)1 => (Ala)1 (GlcNAc)2 (Gro)2 (ManNAc)1 (Rib-ol)1 (*)1 (P)3 (PP-Und)1. ATP + D-Alanine + G13178 <=> AMP + Diphosphate + G13179 (R12875, EC 6.1.1.13). Catalysed by D-alanine--poly(phosphoribitol) ligase subunit 1: dltA; membrane protein involved in D-alanine export: BGLY_4515; D-alanine transfer protein: BGLY_4513; D-alanine--poly(phosphoribitol) ligase subunit 2: dltC.
- UDP-D-glucose + 1,2-Diacyl-sn-glycerol => beta-Glc-DAG. UDP-D-glucose + 1,2-Diacyl-sn-glycerol <=> UDP + beta-Glc-DAG (R12898, EC 2.4.1.315). Catalysed by processive 1,2-diacylglycerol beta-glucosyltransferase: ugtP (BGLY_2585), BGLY_3681.
- UDP-D-glucose + beta-Glc-DAG => Glc2-DAG. UDP-D-glucose + beta-Glc-DAG <=> UDP + Glc2-DAG (R12899, EC 2.4.1.315). Catalysed by processive 1,2-diacylglycerol beta-glucosyltransferase: ugtP, BGLY_3681.
- Phosphatidylglycerol + Glc2-DAG => GroP-Glc2DAG. Phosphatidylglycerol + Glc2-DAG <=> 1,2-Diacyl-sn-glycerol + GroP-Glc2DAG (R12900, EC 2.7.8.20). Catalysed by lipoteichoic acid synthase: ltaS2 (BGLY_0812), yfnI (BGLY_4544), yqgS (BGLY_2936), yvgJ (BGLY_3915).
- Phosphatidylglycerol + GroP-Glc2DAG => Polyglycerolphosphate lipoteichoic acid. n Phosphatidylglycerol + GroP-Glc2DAG <=> n 1,2-Diacyl-sn-glycerol + Polyglycerolphosphate lipoteichoic acid (R12901). Catalysed by lipoteichoic acid synthase: ltaS2, yfnI, yqgS, yvgJ.
- Phosphatidylglycerol + GroP-Gal-Glc-DAG => Polyglycerolphosphate lipoteichoic acid. n Phosphatidylglycerol + GroP-Gal-Glc-DAG <=> n 1,2-Diacyl-sn-glycerol + Polyglycerolphosphate lipoteichoic acid (R12813). Catalysed by lipoteichoic acid synthase: ltaS2, yfnI, yqgS, yvgJ.

Other genes on the map
- lytR (BGLY_4206): Transcriptional regulator LytR [K01005; EC 2.7.8.-]
- yvhJ (BGLY_4192): cell envelope-like transcriptional attenuator [K01005; EC 2.7.8.-]
- ywtF (BGLY_4232): cell envelope-related transcriptional attenuator YwtF [K01005; EC 2.7.8.-]
- BGLY_0525: cell envelope-like transcriptional attenuator [K01005; EC 2.7.8.-]

Compounds on the reference map, across all species
UDP-N-acetyl-alpha-D-glucosamine; Choline; D-Alanine; CDP-choline; Phosphatidylglycerol; CDP-glycerol; Choline phosphate; 1,2-Diacyl-sn-glycerol; CDP-ribitol; di-trans,poly-cis-Undecaprenyl diphosphate; UDP-2-acetamido-4-dehydro-2,6-dideoxyglucose; di-trans,poly-cis-Undecaprenyl phosphate; N-Acetyl-beta-D-mannosaminyl-(1->4)-N-acetyl-alpha-D-glucosaminyl-diphospho-ditrans,octacis-undecaprenol; UDP-D-glucose; UDP-D-galactose; UDP-N-acetyl-D-glucosamine; UDP-N-acetyl-D-galactosamine; UDP-N-acetyl-D-mannosamine; beta-GlcNAc-P-undecaprenol; N-Acetyl-alpha-D-glucosaminyl-diphospho-ditrans,octacis-undecaprenol; 4-O-[(2R)-1-Glycerophospho]-N-acetyl-beta-D-mannosaminyl-(1->4)-N-acetyl-alpha-D-glucosaminyl-diphospho-ditrans,octacis-undecaprenol; PolyGroP-WTA; alpha-Glycosylated WTA; Und-PP-GlcNAc-ManNAc-GroP-RboP; PolyRboP-WTA; beta-Glycosylated WTA; (Ala)1 (Glc)1 (GlcNAc)1 (Gro)1 (ManNAc)1 (Rib-ol)2 (*)1 (P)3 (PP-Und)1; (GlcNAc)1 (Gro)2 (ManNAc)1 (P)2 (PP-Und)1; (GlcNAc)1 (Gro)2 (ManNAc)1 (Rib-ol)1 (*)1 (P)3 (PP-Und)1; alpha-O-GlcNAcylated WTA; (Ala)1 (GlcNAc)2 (Gro)2 (ManNAc)1 (Rib-ol)1 (*)1 (P)3 (PP-Und)1; beta-O-GlcNAcylated WTA; (Ala)1 (GlcNAc)2 (Gro)2 (ManNAc)1 (Rib-ol)1 (*)1 (P)3 (PP-Und)1; (GlcNAc)2 (Gro)2 (ManNAc)1 (Rib-ol)1 (*)1 (P)3 (PP-Und)1; (Ala)1 (GlcNAc)2 (Gro)2 (ManNAc)1 (Rib-ol)1 (*)1 (P)3 (PP-Und)1; (Ala)1 (Glc)1 (GlcNAc)1 (Gro)2 (ManNAc)1 (*)1 (P)2 (PP-Und)1; beta-Glc-DAG; Glc2-DAG; GroP-Glc2DAG; Polyglycerolphosphate lipoteichoic acid; (DAG)1 (Glc)2 (GlcNAc)1 (Gro)2 (*)1 (P)2; (Ala)1 (DAG)1 (Glc)2 (GlcNAc)1 (Gro)2 (*)1 (P)2; alpha-Glc-DAG; GalGlc-DAG; GroP-Gal-Glc-DAG; Polyglycerolphosphate lipoteichoic acid; Und-P-Gal; (DAG)1 (Gal)2 (Glc)1 (Gro)2 (*)1 (P)2; (Ala)1 (DAG)1 (Gal)2 (Glc)1 (Gro)2 (*)1 (P)2; UDP-AATGal; (FucNAc4N)1 (PP-Und)1; (FucNAc4N)1 (Glc)1 (PP-Und)1; (FucNAc4N)1 (Glc)1 (Rib-ol)1 (P)1 (PP-Und)1; (FucNAc4N)1 (GalNAc)1 (Glc)1 (Rib-ol)1 (P)1 (PP-Und)1; (FucNAc4N)1 (GalNAc)2 (Glc)1 (Rib-ol)1 (P)1 (PP-Und)1; (Cho)1 (FucNAc4N)1 (GalNAc)2 (Glc)1 (Rib-ol)1 (P)2 (PP-Und)1; (Cho)2 (FucNAc4N)1 (GalNAc)2 (Glc)1 (Rib-ol)1 (P)3 (PP-Und)1; (Cho)4 (FucNAc4N)2 (GalNAc)4 (Glc)2 (Rib-ol)2 (*)1 (P)6 (PP-Und)1; (Cho)4 (DAG)1 (FucNAc4N)2 (GalNAc)4 (Glc)3 (Rib-ol)2 (*)1 (P)6

This pathway is Teichoic acid biosynthesis - Bacillus glycinifermentans.
KEGG pathway bgy00552
Class: Metabolism > Glycan biosynthesis and metabolism

Teichoic acids (TAs) are a class of cell surface glycopolymers found in the cell wall of Gram-positive bacteria. They are anionic polymers consisting of glycerol phosphate (GroP) or ribitol phosphate (RboP) repeat units linked by phosphodiester bonds. There are two types of teichoic acids: wall teichoic acid (WTA), which is attached to peptidoglycan by a disaccharide linkage unit, and lipoteichoic acid (LTA), which is attached to the plasma membrane by the Glc-DAG anchor. The repat units of both WTA and LTA may further be modified by glycosyl residues and/or D-alanine esters, generating structural variations.

Related pathways
- Glycerolipid metabolism; Terpenoid backbone biosynthesis
